Predicted complex CSGALNACT1-EFHD1-SPRR4
Organism: Homo sapiens
Complex Portal accession: CPX-22162

Components:
1. CSGALNACT1 (Chondroitin sulfate N-acetylgalactosaminyltransferase 1, UniProt Q8TDX6)
2. SPRR4 (Small proline-rich protein 4, UniProt Q96PI1)
3. EFHD1 (EF-hand domain-containing protein D1, UniProt Q9BUP0)

hu.MAP: huMAP3_08272.1
Evidence: machine learning method evidence used in automatic assertion (ECO:0008004)